A KEGG organism pathway
Organism: Penaeus vannamei (Pacific white shrimp) (Eukaryotes > Animals > other Arthropods > Crustaceans)
The steps and any description are KEGG's general ones. This genome's genes are matched to them by orthology.

Reaction sequence 1:
1. L-Glutamate => gamma-L-Glutamyl-L-cysteine. ATP + L-Glutamate + L-Cysteine <=> ADP + Orthophosphate + gamma-L-Glutamyl-L-cysteine (R00894, EC 6.3.2.2). Catalysed by glutamate---cysteine ligase catalytic subunit: Gclc (113802161).
2. gamma-L-Glutamyl-L-cysteine => Glutathione. ATP + gamma-L-Glutamyl-L-cysteine + Glycine <=> ADP + Orthophosphate + Glutathione (R00497, EC 6.3.2.3). Catalysed by glutathione synthase: 113822762.

Further reactions:
* gamma-L-Glutamyl-L-cysteine => L-Cysteine + 5-Oxoproline. gamma-L-Glutamyl-L-cysteine <=> 5-Oxoproline + L-Cysteine (R02743, EC 4.3.2.9). Catalysed by gamma-glutamylcyclotransferase: 113828393.
* 5-Oxoproline => L-Glutamate. ATP + 5-Oxoproline + 2 H2O <=> ADP + Orthophosphate + L-Glutamate (R00251, EC 3.5.2.9). Catalysed by 5-oxoprolinase (ATP-hydrolysing): 113803630.
* Glutathione => Glutathione disulfide. Hydrogen peroxide + 2 Glutathione <=> Glutathione disulfide + 2 H2O (R00274, EC 1.11.1.9). Catalysed by glutathione peroxidase: 113805292, 113819893, 113819894, 113826359.
* Glutathione => Cys-Gly + L-Glutamate. Glutathione + H2O <=> Cys-Gly + L-Glutamate (R00494, EC 3.4.19.13). Catalysed by gamma-glutamyltranspeptidase / glutathione hydrolase: 138864228; gamma-glutamyltranspeptidase / glutathione hydrolase / leukotriene-C4 hydrolase: 113815919.
* Cys-Gly => Glycine + L-Cysteine. Cys-Gly + H2O <=> L-Cysteine + Glycine (R00899, EC 3.4.11.1, 3.4.11.2). Catalysed by leucyl aminopeptidase: Dip-B (113820218); aminopeptidase N: 113804788, 113804789, 113804803, 113804819, 113804821, 113804822, 113804828, 113811418, 113811419, 113815275, 113815302, 113817626, 113817632, 113817633, 113823539; cytosol aminopeptidase: 113808035, 113814786, 138867173.
* Glutathione + L-Amino acid => (5-L-Glutamyl)-L-amino acid + Cys-Gly. Glutathione + L-Amino acid <=> Cys-Gly + (5-L-Glutamyl)-L-amino acid (R01262, EC 2.3.2.2). Catalysed by gamma-glutamyltranspeptidase / glutathione hydrolase: 138864228; gamma-glutamyltranspeptidase / glutathione hydrolase / leukotriene-C4 hydrolase: 113815919.
* (5-L-Glutamyl)-L-amino acid <=> 5-Oxoproline + L-Amino acid (R03749, EC 4.3.2.9). Catalysed by gamma-glutamylcyclotransferase: 113828393.
* Glutathione => Glutathione disulfide. Insulin + 2 Glutathione <=> Reduced insulin + Glutathione disulfide (R02824, EC 1.8.4.2). Catalysed by protein-disulfide reductase (glutathione): 113820074.
* Glutathione => Glutathione disulfide. Lipid hydroperoxide + 2 Glutathione <=> Lipid + Glutathione disulfide + 2 H2O (R03167, EC 1.11.1.12). Catalysed by phospholipid-hydroperoxide glutathione peroxidase: Gtpx (113800343).
* RX + Glutathione => R-S-Glutathione. RX + Glutathione <=> Halide + R-S-Glutathione (R03522, EC 2.5.1.18). Catalysed by glutathione S-transferase: 113801166, 113805053, 113808340, 113812983, 113817342, 113817660, 113817770, 113821223, 113821236, 113821256, 113822351, 113822637, 113823540, 113825532, 113827876, 113828161, 113829050, 113829084, 113829262, 138866483; prostaglandin-H2 D-isomerase / glutathione transferase: 113809598, 113817477, 138860567, 138867430; glutathione S-transferase kappa 1: 113807146.
* R-S-Glutathione => R-S-Cysteinylglycine + L-Glutamate. R-S-Glutathione + H2O <=> R-S-Cysteinylglycine + L-Glutamate (R03916, EC 2.3.2.2). Catalysed by gamma-glutamyltranspeptidase / glutathione hydrolase: 138864228; gamma-glutamyltranspeptidase / glutathione hydrolase / leukotriene-C4 hydrolase: 113815919.
* R-S-Cysteinylglycine => S-Substituted L-cysteine + Glycine. R-S-Cysteinylglycine + H2O <=> S-Substituted L-cysteine + Glycine (R04951, EC 3.4.11.1, 3.4.11.2). Catalysed by leucyl aminopeptidase: Dip-B; aminopeptidase N: 113804788, 113804789, 113804803, 113804819, 113804821, 113804822, 113804828, 113811418, 113811419, 113815275, 113815302, 113817626, 113817632, 113817633, 113823539; cytosol aminopeptidase: 113808035, 113814786, 138867173.
* Glutathione => Glutathione disulfide. Protein dithiol + Glutathione disulfide <=> Protein disulfide + 2 Glutathione (R03915, EC 1.8.4.2). Catalysed by protein-disulfide reductase (glutathione): 113820074.
* Glutathione <=> Cys-Gly + 5-Oxoproline (R11861, EC 4.3.2.7). Catalysed by glutathione-specific gamma-glutamylcyclotransferase: 113827743.
* Glutathione => Glutathione disulfide. 2 Glutathione + ROOH <=> Glutathione disulfide + H2O + ROH (R12578, EC 1.11.1.27). Catalysed by peroxiredoxin 6: Prx6a (113823673).
* Spermidine => Spermine. S-Adenosylmethioninamine + Spermidine <=> 5'-Methylthioadenosine + Spermine (R02869, EC 2.5.1.22). Catalysed by spermine synthase: Sms (113825151).
* Tryparedoxin => Tryparedoxin disulfide. 2'-Deoxyribonucleoside diphosphate + Tryparedoxin disulfide + H2O <=> Ribonucleoside diphosphate + Tryparedoxin (R08363, EC 1.17.4.1). Catalysed by ribonucleoside-diphosphate reductase subunit M1: RnrL (113824641).
* Trypanothione => Trypanothione disulfide. 2'-Deoxyribonucleoside diphosphate + Trypanothione disulfide + H2O <=> Ribonucleoside diphosphate + Trypanothione (R08364, EC 1.17.4.1). Catalysed by ribonucleoside-diphosphate reductase subunit M1: RnrL.
* NADP+ => NADPH. Isocitrate + NADP+ <=> 2-Oxoglutarate + CO2 + NADPH + H+ (R00267, EC 1.1.1.42). Catalysed by isocitrate dehydrogenase: Idh (113830388).
* NADP+ => NADPH. 6-Phospho-D-gluconate + NADP+ <=> D-Ribulose 5-phosphate + CO2 + NADPH + H+ (R01528, EC 1.1.1.44). Catalysed by 6-phosphogluconate dehydrogenase: Pgd (113803123).
* NADP+ => NADPH. beta-D-Glucose 6-phosphate + NADP+ <=> D-Glucono-1,5-lactone 6-phosphate + NADPH + H+ (R02736, EC 1.1.1.363, 1.1.1.49). Catalysed by glucose-6-phosphate 1-dehydrogenase: 113826602.
* L-Ornithine => Putrescine. L-Ornithine <=> Putrescine + CO2 (R00670, EC 4.1.1.17). Catalysed by ornithine decarboxylase: 113817114.
* Putrescine => Spermidine. S-Adenosylmethioninamine + Putrescine <=> 5'-Methylthioadenosine + Spermidine (R01920, EC 2.5.1.16). Catalysed by spermidine synthase: SpdS (113819876).
* Cadaverine => Aminopropylcadaverine. S-Adenosylmethioninamine + Cadaverine <=> 5'-Methylthioadenosine + Aminopropylcadaverine (R08359, EC 2.5.1.16). Catalysed by spermidine synthase: SpdS.

Compounds on the reference map, across all species:
NADPH; NADP+; Acetyl-CoA; L-Glutamate; Glycine; Glutathione; Ascorbate; L-Ornithine; L-Cysteine; Glutathione disulfide; Putrescine; L-Amino acid; Spermidine; gamma-L-Glutamyl-L-cysteine; Spermine; RX; Cys-Gly; Cadaverine; 5-Oxoproline; Trypanothione; R-S-Glutathione; Trypanothione disulfide; Bis-gamma-glutamylcystine; (5-L-Glutamyl)-L-amino acid; Dehydroascorbate; S-Substituted L-cysteine; S-Substituted N-acetyl-L-cysteine; R-S-Cysteinylglycine; Glutathionylspermidine; Glutathionylspermine; Bis(glutathionyl)spermine; Bis(glutathionyl)spermine disulfide; Aminopropylcadaverine; Glutathionylaminopropylcadaverine; Homotrypanothione; Homotrypanothione disulfide; Tryparedoxin; Tryparedoxin disulfide

The pathway described above: Glutathione metabolism - Penaeus vannamei (Pacific white shrimp)
KEGG pathway pvm00480
Class: Metabolism > Metabolism of other amino acids

Related pathways:
* Arginine biosynthesis; Alanine, aspartate and glutamate metabolism; Cysteine and methionine metabolism; Taurine and hypotaurine metabolism
